5-phospho-alpha-D-ribose 1-diphosphate biosynthesis in Buchnera aphidicola BCc

Class: Metabolic intermediate biosynthesis. Proteins placed by automatic annotation (unreviewed entries).

Sub-pathway: 5-phospho-alpha-D-ribose 1-diphosphate from D-ribose 5-phosphate (route I)
Step 1 of 1: ribose-phosphate diphosphokinase (EC 2.7.6.1). Genes: prsA (BCc_110, Q057W2)
  D-ribose 5-phosphate + ATP = 5-phospho-alpha-D-ribose 1-diphosphate + AMP + H(+) [RHEA:15609]
